A KEGG organism pathway
Organism: Acidovorax temperans (Prokaryotes > Bacteria > Betaproteobacteria > Acidovorax)
Projected from a reference pathway through KEGG orthologs, so not all of it need apply to this organism.

[Reaction sequence 1]
1) Benzene => cis-1,2-Dihydrobenzene-1,2-diol. Benzene + Oxygen + NADH + H+ <=> cis-1,2-Dihydrobenzene-1,2-diol + NAD+ (R03543, EC 1.14.12.3). Catalysed by benzene/toluene/chlorobenzene dioxygenase subunit alpha: PQV96_18710; benzene/toluene/chlorobenzene dioxygenase subunit beta: PQV96_18705; benzene/toluene/chlorobenzene dioxygenase ferredoxin component: PQV96_18700; benzene/toluene/chlorobenzene dioxygenase ferredoxin reductase component: PQV96_18695.
2) cis-1,2-Dihydrobenzene-1,2-diol => Catechol. cis-1,2-Dihydrobenzene-1,2-diol + NAD+ <=> Catechol + NADH + H+ (R00812, EC 1.3.1.19). Catalysed by cis-1,2-dihydrobenzene-1,2-diol/chlorobenzene dihydrodiol dehydrogenase: bphB (PQV96_18690).
3) New starting compound: Toluene => Toluene-cis-dihydrodiol. Toluene + Oxygen + NADH + H+ <=> Toluene-cis-dihydrodiol + NAD+ (R03559, EC 1.14.12.11). Catalysed by benzene/toluene/chlorobenzene dioxygenase subunit alpha: PQV96_18710; benzene/toluene/chlorobenzene dioxygenase subunit beta: PQV96_18705; benzene/toluene/chlorobenzene dioxygenase ferredoxin component: PQV96_18700; benzene/toluene/chlorobenzene dioxygenase ferredoxin reductase component: PQV96_18695.
4) Toluene-cis-dihydrodiol => 2,3-Dihydroxytoluene. Toluene-cis-dihydrodiol + NAD+ <=> 2,3-Dihydroxytoluene + NADH + H+ (R04088, EC 1.3.1.19). Catalysed by cis-1,2-dihydrobenzene-1,2-diol/chlorobenzene dihydrodiol dehydrogenase: bphB.

[Further reactions]
  1,2,4-Trichlorobenzene => 3,4,6-Trichloro-cis-1,2-dihydroxycyclohexa-3,5-diene. 1,2,4-Trichlorobenzene + NADH + H+ + Oxygen <=> 3,4,6-Trichloro-cis-1,2-dihydroxycyclohexa-3,5-diene + NAD+ (R06831, EC 1.14.12.26). Catalysed by benzene/toluene/chlorobenzene dioxygenase subunit alpha: PQV96_18710; benzene/toluene/chlorobenzene dioxygenase subunit beta: PQV96_18705; benzene/toluene/chlorobenzene dioxygenase ferredoxin component: PQV96_18700; benzene/toluene/chlorobenzene dioxygenase ferredoxin reductase component: PQV96_18695.
  3,4,6-Trichloro-cis-1,2-dihydroxycyclohexa-3,5-diene => 3,4,6-Trichlorocatechol. 3,4,6-Trichloro-cis-1,2-dihydroxycyclohexa-3,5-diene + NAD+ <=> 3,4,6-Trichlorocatechol + NADH + H+ (R06832, EC 1.3.1.119). Catalysed by cis-1,2-dihydrobenzene-1,2-diol/chlorobenzene dihydrodiol dehydrogenase: bphB.
  2,5-Dichloro-carboxymethylenebut-2-en-4-olide => 2,5-Dichloro-4-oxohex-2-enedioate. 2,5-Dichloro-carboxymethylenebut-2-en-4-olide + H2O <=> 2,5-Dichloro-4-oxohex-2-enedioate (R06835, EC 3.1.1.45). Catalysed by carboxymethylenebutenolidase: PQV96_19245.
  Chloroacetic acid => Glycolate. Chloroacetic acid + H2O <=> Glycolate + Hydrochloric acid (R05287, EC 3.8.1.2). Catalysed by 2-haloacid dehalogenase: PQV96_20030.
  1,4-Dichlorobenzene => 3,6-Dichloro-cis-1,2-dihydroxycyclohexa-3,5-diene. 1,4-Dichlorobenzene + Oxygen + NADH + H+ <=> 3,6-Dichloro-cis-1,2-dihydroxycyclohexa-3,5-diene + NAD+ (R05429, EC 1.14.12.26). Catalysed by benzene/toluene/chlorobenzene dioxygenase subunit alpha: PQV96_18710; benzene/toluene/chlorobenzene dioxygenase subunit beta: PQV96_18705; benzene/toluene/chlorobenzene dioxygenase ferredoxin component: PQV96_18700; benzene/toluene/chlorobenzene dioxygenase ferredoxin reductase component: PQV96_18695.
  3,6-Dichloro-cis-1,2-dihydroxycyclohexa-3,5-diene => 3,6-Dichlorocatechol. 3,6-Dichloro-cis-1,2-dihydroxycyclohexa-3,5-diene + NAD+ <=> 3,6-Dichlorocatechol + NADH + H+ (R05397, EC 1.3.1.119). Catalysed by cis-1,2-dihydrobenzene-1,2-diol/chlorobenzene dihydrodiol dehydrogenase: bphB.
  cis-2-Chloro-4-carboxymethylenebut-2-en-1,4-olide => 2-Chloromaleylacetate. cis-2-Chloro-4-carboxymethylenebut-2-en-1,4-olide + H2O <=> 2-Chloromaleylacetate (R05511, EC 3.1.1.45). Catalysed by carboxymethylenebutenolidase: PQV96_19245.
  Chlorobenzene => 3-Chloro-cis-1,2-dihydroxycyclohexa-3,5-diene. Chlorobenzene + Oxygen + NADH + H+ <=> 3-Chloro-cis-1,2-dihydroxycyclohexa-3,5-diene + NAD+ (R06856, EC 1.14.12.26). Catalysed by benzene/toluene/chlorobenzene dioxygenase subunit alpha: PQV96_18710; benzene/toluene/chlorobenzene dioxygenase subunit beta: PQV96_18705; benzene/toluene/chlorobenzene dioxygenase ferredoxin component: PQV96_18700; benzene/toluene/chlorobenzene dioxygenase ferredoxin reductase component: PQV96_18695.
  3-Chloro-cis-1,2-dihydroxycyclohexa-3,5-diene => 3-Chlorocatechol. 3-Chloro-cis-1,2-dihydroxycyclohexa-3,5-diene + NAD+ <=> 3-Chlorocatechol + NADH + H+ (R06857, EC 1.3.1.119). Catalysed by cis-1,2-dihydrobenzene-1,2-diol/chlorobenzene dihydrodiol dehydrogenase: bphB.
  trans-4-Carboxymethylenebut-2-en-4-olide => 2-Maleylacetate. trans-4-Carboxymethylenebut-2-en-4-olide + H2O <=> 2-Maleylacetate (R06838, EC 3.1.1.45). Catalysed by carboxymethylenebutenolidase: PQV96_19245.
  cis-4-Carboxymethylenebut-2-en-4-olide => 2-Maleylacetate. cis-4-Carboxymethylenebut-2-en-4-olide + H2O <=> 2-Maleylacetate (R03893, EC 3.1.1.45). Catalysed by carboxymethylenebutenolidase: PQV96_19245.
  3-Chloro-cis,cis-muconate => Protoanemonin. 3-Chloro-cis,cis-muconate <=> Protoanemonin + Hydrochloric acid + CO2 (R05390, EC 5.5.1.1). Catalysed by muconate cycloisomerase: PQV96_10465.
  Protoanemonin => cis-Acetylacrylate. Protoanemonin + H2O <=> cis-Acetylacrylate (R05510, EC 3.1.1.45). Catalysed by carboxymethylenebutenolidase: PQV96_19245.
  2,3,5-Trichlorodienelactone => 2,3,5-Trichloromaleylacetate. 2,3,5-Trichlorodienelactone + H2O <=> 2,3,5-Trichloromaleylacetate (R09136, EC 3.1.1.45). Catalysed by carboxymethylenebutenolidase: PQV96_19245.

Name of this pathway: Chlorocyclohexane and chlorobenzene degradation - Acidovorax temperans
KEGG pathway atem00361
Class: Metabolism > Xenobiotics biodegradation and metabolism

[Modules complete in this genome]
  Benzene/toluene degradation, benzene => catechol / toluene => 3-methylcatechol (M00547)
